# RNA biosynthesis > DNA-dependent RNA polymerase (Pol) complexes > Pol III catalytic components

Organism: Oryza sativa ssp. japonica
Source: MapMan bin assignment (PLAZA 5.0)

RNA biosynthesis > DNA-dependent RNA polymerase (Pol) complexes > Pol III catalytic components > subunit 1 (1):
LOC4336254

RNA biosynthesis > DNA-dependent RNA polymerase (Pol) complexes > Pol III catalytic components > subunit 2 (1):
LOC4333066

Identifier: 15.1.3
Parent bin: RNA biosynthesis > DNA-dependent RNA polymerase (Pol) complexes
Child terms with annotated genes: RNA biosynthesis > DNA-dependent RNA polymerase (Pol) complexes > Pol III catalytic components > subunit 1 (1); RNA biosynthesis > DNA-dependent RNA polymerase (Pol) complexes > Pol III catalytic components > subunit 2 (1)
